# Bacterial secretion system - Lactococcus formosensis
KEGG pathway lfo03070
Organism: Lactococcus formosensis (Prokaryotes > Bacteria > Bacilli > Lactococcus)
The steps and any description are KEGG's general ones. This genome's genes are matched to them by orthology.
Only part of this genome's gene assignments is listed here.
Class: Environmental Information Processing > Membrane transport

Gram-negative bacteria secrete a wide range of proteins whose functions include biogenesis of organelles, such as pilli and flagella, nutrient acquisition, virulence, and efflux of drugs and other toxins. Six distinct secretion systems have been shown to mediate protein export through the inner and outer membranes of Gram-negative bacteria. These pathways are highly conserved throughout the Gram-negative bacterial species. In Gram-positive bacteria, secreted proteins are commonly translocated across the single membrane by the Sec pathway or the two-arginine (Tat) pathway.

## Genes
* secA (LMK00_00295): preprotein translocase subunit SecA [K03070; EC 7.4.2.8]
* LMK00_04410: preprotein translocase subunit SecA [K03070; EC 7.4.2.8]
* secE (LMK00_00700): preprotein translocase subunit SecE [K03073]
* secG (LMK00_03650): preprotein translocase subunit SecG [K03075]
* secY (LMK00_00850): preprotein translocase subunit SecY [K03076]
* ffh (LMK00_07840): signal recognition particle protein [K03106; EC 3.6.5.4]
* ftsY (LMK00_07680): fused signal recognition particle receptor [K03110]
* LMK00_08740: type IV secretory system conjugative DNA transfer family protein [K03205; EC 7.4.2.8]
* yajC (LMK00_08490): preprotein translocase subunit YajC [K03210]
* yajC (LMK00_10700): preprotein translocase subunit YajC [K03210]
* yidC (LMK00_09215): membrane protein insertase YidC [K03217]
